Pathway: Thiamine metabolism - Aminobacter aminovorans
KEGG pathway aak00730
Organism: Aminobacter aminovorans (Prokaryotes > Bacteria > Alphaproteobacteria > Aminobacter)
Genes are placed on KEGG's reference pathway by orthology. The organism may not use every step.
Class: Metabolism > Metabolism of cofactors and vitamins

Thiamine biosynthesis, prokaryotes, AIR (+ DXP/glycine) => TMP/TPP (module M00895, partly present):
1) Sulfur-carrier protein => Adenylyl-[sulfur-carrier protein]. Reaction R07459. No gene is listed for this step.
2) Adenylyl-[sulfur-carrier protein] => Thiocarboxy-[sulfur-carrier protein]. Reaction R07461. No gene is listed for this step.
3) New starting compound: Glycine => Iminoglycine. Glycine + Oxygen <=> Iminoglycine + Hydrogen peroxide (R07463, EC 1.4.3.19). Catalysed by glycine oxidase: AA2016_1687.
4) 1-Deoxy-D-xylulose 5-phosphate + Iminoglycine + Thiocarboxy-[sulfur-carrier protein] => 2-[(2R,5Z)-2-Carboxy-4-methylthiazol-5(2H)-ylidene]ethyl phosphate. 1-Deoxy-D-xylulose 5-phosphate + Iminoglycine + Thiocarboxy-[sulfur-carrier protein] <=> 2-[(2R,5Z)-2-Carboxy-4-methylthiazol-5(2H)-ylidene]ethyl phosphate + Sulfur-carrier protein + 2 H2O (R10247, EC 2.8.1.10). Catalysed by thiazole synthase: AA2016_1685.
5) 2-[(2R,5Z)-2-Carboxy-4-methylthiazol-5(2H)-ylidene]ethyl phosphate => 2-(2-Carboxy-4-methylthiazol-5-yl)ethyl phosphate. Reaction R09977. No gene is listed for this step.
6) New starting compound: Aminoimidazole ribotide => 4-Amino-2-methyl-5-(phosphooxymethyl)pyrimidine. Aminoimidazole ribotide + S-Adenosyl-L-methionine <=> 4-Amino-2-methyl-5-(phosphooxymethyl)pyrimidine + 5'-Deoxyadenosine + L-Methionine + Formate + CO (R03472, EC 4.1.99.17). Catalysed by phosphomethylpyrimidine synthase: AA2016_1688.
7) 4-Amino-2-methyl-5-(phosphooxymethyl)pyrimidine => 4-Amino-5-hydroxymethyl-2-methylpyrimidine diphosphate. ATP + 4-Amino-2-methyl-5-(phosphooxymethyl)pyrimidine <=> ADP + 4-Amino-5-hydroxymethyl-2-methylpyrimidine diphosphate (R04509, EC 2.7.4.7). Catalysed by hydroxymethylpyrimidine/phosphomethylpyrimidine kinase: AA2016_1683.
8) 4-Amino-5-hydroxymethyl-2-methylpyrimidine diphosphate + 2-(2-Carboxy-4-methylthiazol-5-yl)ethyl phosphate => Thiamin monophosphate. 4-Amino-5-hydroxymethyl-2-methylpyrimidine diphosphate + 2-(2-Carboxy-4-methylthiazol-5-yl)ethyl phosphate <=> Thiamin monophosphate + Diphosphate + CO2 (R10712, EC 2.5.1.3). Catalysed by thiamine-phosphate pyrophosphorylase: AA2016_1414, AA2016_1684.
9) Thiamin monophosphate => Thiamin diphosphate. Reaction R00617. No gene is listed for this step.

Thiamine salvage pathway, HMP/HET => TMP (module M00899, partly present):
1) 5-(2-Hydroxyethyl)-4-methylthiazole => 4-Methyl-5-(2-phosphooxyethyl)thiazole. Reaction R04448. No gene is listed for this step.
2) New starting compound: 4-Amino-5-hydroxymethyl-2-methylpyrimidine => 4-Amino-2-methyl-5-(phosphooxymethyl)pyrimidine. ATP + 4-Amino-5-hydroxymethyl-2-methylpyrimidine <=> ADP + 4-Amino-2-methyl-5-(phosphooxymethyl)pyrimidine (R03471, EC 2.7.1.49). Catalysed by hydroxymethylpyrimidine/phosphomethylpyrimidine kinase: AA2016_1683.
3) 4-Amino-2-methyl-5-(phosphooxymethyl)pyrimidine => 4-Amino-5-hydroxymethyl-2-methylpyrimidine diphosphate. Reaction R04509 (AA2016_1683), as in step 7 of module M00895.
4) 4-Amino-5-hydroxymethyl-2-methylpyrimidine diphosphate + 4-Methyl-5-(2-phosphooxyethyl)thiazole => Thiamin monophosphate. 4-Amino-5-hydroxymethyl-2-methylpyrimidine diphosphate + 4-Methyl-5-(2-phosphooxyethyl)thiazole <=> Diphosphate + Thiamin monophosphate (R03223, EC 2.5.1.3). Catalysed by thiamine-phosphate pyrophosphorylase: AA2016_1414, AA2016_1684.

Further reactions:
  Thiamine => Thiamin diphosphate. ATP + Thiamine <=> AMP + Thiamin diphosphate (R00619, EC 2.7.6.2). Catalysed by thiamine pyrophosphokinase: AA2016_1375.
  Thiamin diphosphate => Thiamin triphosphate. Thiamin diphosphate + ADP <=> Thiamin triphosphate + AMP (R11319, EC 2.7.4.3). Catalysed by adenylate kinase: AA2016_3525.
  D-Glyceraldehyde 3-phosphate + Pyruvate => 1-Deoxy-D-xylulose 5-phosphate. Pyruvate + D-Glyceraldehyde 3-phosphate <=> 1-Deoxy-D-xylulose 5-phosphate + CO2 (R05636, EC 2.2.1.7). Catalysed by 1-deoxy-D-xylulose-5-phosphate synthase: AA2016_4845.
  [Enzyme]-cysteine + L-Cysteine => [Enzyme]-S-sulfanylcysteine. [Enzyme]-cysteine + L-Cysteine <=> [Enzyme]-S-sulfanylcysteine + L-Alanine (R07460, EC 2.8.1.7). Catalysed by cysteine desulfurase: AA2016_3944.
